Organism: Lolium perenne
Source: MapMan bin assignment (PLAZA 5.0)

Genes assigned to this bin (1):
- V3.Lp_chr1_0G13596

MapMan bin: RNA biosynthesis > DNA-dependent RNA polymerase (Pol) complexes > Pol I-V shared regulatory components > subunit 12
Identifier: 15.1.6.10
Parent bin: RNA biosynthesis > DNA-dependent RNA polymerase (Pol) complexes > Pol I-V shared regulatory components
